Organism: Thielaviopsis punctulata. Proteins placed by automatic annotation (unreviewed entries).

Member: tetrahydrofolate synthase (EC 6.3.2.17). Genes: TD95_002426 (A0A0F4ZCH4), TD95_002425 (A0A0F4ZCK1)
  (6S)-5,6,7,8-tetrahydrofolyl-(gamma-L-Glu)(n) + L-glutamate + ATP = (6S)-5,6,7,8-tetrahydrofolyl-(gamma-L-Glu)(n+1) + ADP + phosphate + H(+) [RHEA:10580]

Pathway: tetrahydrofolylpolyglutamate biosynthesis (cofactor biosynthesis) in Thielaviopsis punctulata.
